Minicystis-rosea (paromita98/RECONSTRUCTION-OF-GENOME-SCALE-METABOLIC-MODEL): xanthine and xanthosine salvage
Organism: Minicystis rosea
13 reactions and 4 genes.

1. Adenosine:phosphate alpha-D-ribosyltransferase, EC 2.4.2.1
   Phosphate + Adenosine ⇌ Adenine + Ribose 1-phosphate  (cytosol)
   Genes: NZ_CP016211_1_1709716_1709021 or NZ_CP016211_1_8798448_8799242

2. Deoxyadenosine:orthophosphate ribosyltransferase, EC 2.4.2.1
   Phosphate + Deoxyadenosine ⇌ Adenine + deoxyribose-1-phosphate  (cytosol)
   Genes: NZ_CP016211_1_1709716_1709021 or NZ_CP016211_1_8798448_8799242

3. Deoxyguanosine:orthophosphate ribosyltransferase, EC 2.4.2.2, 2.4.2.4
   Phosphate + Deoxyguanosine ⇌ Guanine + deoxyribose-1-phosphate  (cytosol)
   Genes: NZ_CP016211_1_1277712_1276417 or NZ_CP016211_1_1709716_1709021 or NZ_CP016211_1_8798448_8799242

4. GMP:diphosphate 5-phospho-alpha-D-ribosyltransferase, EC 2.4.2.7
   PRPP + Guanine → H+ + PPi + GMP  (cytosol)
   Genes: NZ_CP016211_1_2925214_2924648

5. guanosine:phosphate alpha-D-ribosyltransferase, EC 2.4.2.1
   Phosphate + Guanosine ⇌ Ribose 1-phosphate + Guanine  (cytosol)
   Genes: NZ_CP016211_1_1709716_1709021 or NZ_CP016211_1_8798448_8799242

6. inosine:phosphate alpha-D-ribosyltransferase, EC 2.4.2.1
   Phosphate + Inosine ⇌ Ribose 1-phosphate + HYXN  (cytosol)
   Genes: NZ_CP016211_1_1709716_1709021 or NZ_CP016211_1_8798448_8799242

7. Deoxyinosine:orthophosphate ribosyltransferase, EC 2.4.2.2, 2.4.2.4
   Phosphate + Deoxyinosine ⇌ HYXN + deoxyribose-1-phosphate  (cytosol)
   Genes: NZ_CP016211_1_1277712_1276417 or NZ_CP016211_1_1709716_1709021 or NZ_CP016211_1_8798448_8799242

8. deoxyuridine:orthophosphate 2-deoxy-D-ribosyltransferase, EC 2.4.2.2, 2.4.2.4
   Phosphate + Deoxyuridine ⇌ Uracil + deoxyribose-1-phosphate  (cytosol)
   Genes: NZ_CP016211_1_1277712_1276417 or NZ_CP016211_1_1709716_1709021 or NZ_CP016211_1_8798448_8799242

9. purine-nucleoside:phosphate ribosyltransferase, EC 2.4.2.1
   Phosphate + Nebularine ⇌ Ribose 1-phosphate + Purine  (cytosol)
   Genes: NZ_CP016211_1_1709716_1709021 or NZ_CP016211_1_8798448_8799242

10. N-Ribosylnicotinamide:orthophosphate ribosyltransferase, EC 2.4.2.1
   Phosphate + N-Ribosylnicotinamide → H+ + Nicotinamide + Ribose 1-phosphate  (cytosol)
   Genes: NZ_CP016211_1_1709716_1709021 or NZ_CP016211_1_8798448_8799242

11. Nicotinate D-ribonucleoside:orthophosphate ribosyltransferase, EC 2.4.2.1
   Phosphate + Nicotinate D-ribonucleoside → H+ + Ribose 1-phosphate + Niacin  (cytosol)
   Genes: NZ_CP016211_1_1709716_1709021 or NZ_CP016211_1_8798448_8799242

12. Xanthosine:orthophosphate ribosyltransferase, EC 2.4.2.1
   Phosphate + Xanthosine → Ribose 1-phosphate + XAN  (cytosol)
   Genes: NZ_CP016211_1_1709716_1709021 or NZ_CP016211_1_8798448_8799242

13. XMP:pyrophosphate phosphoribosyltransferase, EC 2.4.2.8
   PRPP + XAN → H+ + PPi + XMP  (cytosol)